A KEGG organism pathway
Organism: Yimella sp. cx-51 (Prokaryotes > Bacteria > Actinomycetota > Yimella)
Genes are placed on KEGG's reference pathway by orthology. The organism may not use every step.

Reaction sequence 1 (genes listed for only part of it)
Step 1: Nitrate => Nitrite. Nitrite + Acceptor + H2O <=> Nitrate + Reduced acceptor (R00798, EC 1.7.99.-). Catalysed by nitrate reductase / nitrite oxidoreductase, alpha subunit: J5M86_04460; nitrate reductase / nitrite oxidoreductase, beta subunit: narH (J5M86_04465); nitrate reductase gamma subunit: narI (J5M86_04475). Alternatively: Nitrate + Hydroquinone <=> Nitrite + Quinone + H2O (R09497, EC 1.7.5.1). Catalysed by nitrate reductase / nitrite oxidoreductase, alpha subunit: J5M86_04460; nitrate reductase / nitrite oxidoreductase, beta subunit: narH; nitrate reductase gamma subunit: narI.
Step 2: Nitrite => Ammonia. Reaction R00787 or R05712. No gene is listed for this step.

Further reactions
* Ammonia => L-Glutamine. ATP + L-Glutamate + Ammonia <=> ADP + Orthophosphate + L-Glutamine (R00253, EC 6.3.1.2). Catalysed by glutamine synthetase: J5M86_06155, glnA (J5M86_09095).
* L-Glutamate <=> Ammonia. L-Glutamate + NAD+ + H2O <=> 2-Oxoglutarate + Ammonia + NADH + H+ (R00243, EC 1.4.1.2, 1.4.1.3). Catalysed by glutamate dehydrogenase (NAD(P)+): J5M86_13290; glutamate dehydrogenase: J5M86_04630.
* L-Glutamate <=> Ammonia. L-Glutamate + NADP+ + H2O <=> 2-Oxoglutarate + Ammonia + NADPH + H+ (R00248, EC 1.4.1.13, 1.4.1.3, 1.4.1.4). Catalysed by glutamate dehydrogenase (NAD(P)+): J5M86_13290; glutamate dehydrogenase (NADP+): gdhA (J5M86_00495); glutamate synthase (NADPH) large chain: gltB (J5M86_06760); glutamate synthase (NADPH) small chain: J5M86_06765.
* L-Glutamine => L-Glutamate. 2 L-Glutamate + NADP+ <=> L-Glutamine + 2-Oxoglutarate + NADPH + H+ (R00114, EC 1.4.1.13). Catalysed by glutamate synthase (NADPH) large chain: gltB; glutamate synthase (NADPH) small chain: J5M86_06765.
* CO2 => HCO3-. HCO3- + H+ <=> CO2 + H2O (R10092, EC 4.2.1.1). Catalysed by carbonic anhydrase: J5M86_11495.
* 2-Nitropropane => Nitrite. Ethylnitronate + Oxygen + Reduced FMN <=> Acetaldehyde + Nitrite + FMN + H2O (R00025, EC 1.13.12.16). Catalysed by nitronate monooxygenase: J5M86_05915.

Other genes on the map
* J5M86_04450: NarK/NasA family nitrate transporter [K02575]
* J5M86_04455: NarK/NasA family nitrate transporter [K02575]

The pathway described above: Nitrogen metabolism - Yimella sp. cx-51
KEGG pathway yim00910
Class: Metabolism > Energy metabolism
